Organism: Nocardia cerradoensis. Proteins placed by automatic annotation (unreviewed entries).

Sub-pathway: L-glutamate from L-proline
Step 1 of 2: proline dehydrogenase (EC 1.5.5.2). Genes: putB (B7C42_07393, A0A231GVD8)
  L-proline + a quinone = (S)-1-pyrroline-5-carboxylate + a quinol + H(+) [RHEA:23784]
Step 2 of 2: L-glutamate gamma-semialdehyde dehydrogenase (EC 1.2.1.88). Genes: rocA1 (B7C42_07392, A0A231GVC9)
  L-glutamate 5-semialdehyde + NAD(+) + H2O = L-glutamate + NADH + 2 H(+) [RHEA:30235]

Pathway: L-proline degradation into L-glutamate (amino-acid degradation) in Nocardia cerradoensis.
